MapMan bin: Photosynthesis > photophosphorylation > photosystem II > repair and reassembly cycle > assembly factor (MET1)
Species: Calamus simplicifolius
Database: MapMan bin assignment (PLAZA 5.0)
Identifier: 1.1.1.4.7
Parent bin: Photosynthesis > photophosphorylation > photosystem II > repair and reassembly cycle

Genes assigned to this bin (1):
- CALSI_Maker00049618
